A KEGG organism pathway
Organism: Shewanella aestuarii (Prokaryotes > Bacteria > other Gammaproteobacteria > Shewanella)
Projected from a reference pathway through KEGG orthologs, so not all of it need apply to this organism.

[Reactions]
Malonyl-CoA + Acyl-carrier protein => Malonyl-[acyl-carrier protein]. Malonyl-CoA + Acyl-carrier protein <=> CoA + Malonyl-[acyl-carrier protein] (R01626, EC 2.3.1.39). Catalysed by [acyl-carrier-protein] S-malonyltransferase: fabD (HBH39_07415), HBH39_18200.
Apo-[acyl-carrier protein] => Acyl-carrier protein. CoA + Apo-[acyl-carrier protein] <=> Adenosine 3',5'-bisphosphate + Acyl-carrier protein (R01625, EC 2.7.8.7). Catalysed by holo-[acyl-carrier protein] synthase: HBH39_12680.

[Other genes on the map]
HBH39_01385: acyl carrier protein [K02078]
HBH39_01390: acyl carrier protein [K02078]
acpP (HBH39_07425): acyl carrier protein [K02078]

Name of this pathway: Mycolic acid biosynthesis - Shewanella aestuarii
KEGG pathway saes00074
Class: Metabolism > Lipid metabolism
